MapMan bin: Protein translocation > nucleus > nucleocytoplasmic transport > cargo receptor activities > import karyopherin (KA120)
Species: Utricularia gibba
Database: MapMan bin assignment (PLAZA 5.0)
Identifier: 23.5.1.2.7
Parent bin: Protein translocation > nucleus > nucleocytoplasmic transport > cargo receptor activities

Genes assigned to this bin (1):
- unitig_26.g9084
